Organism: Ananas comosus
Source: MapMan bin assignment (PLAZA 5.0)

Genes assigned to this bin (12):
Aco012652, Aco005665, LOC109723763, LOC109710783, LOC109709987, LOC109710879, Aco021934, LOC109716552, LOC109714488, Aco009731, LOC109718196, Aco026682

MapMan bin: Protein homeostasis > ubiquitin-proteasome system > ubiquitin-fold protein conjugation > ubiquitin conjugation (ubiquitylation) > ubiquitin-ligase E3 activities > RING-domain E3 ligase activities > E3 ubiquitin ligase (SINA)
Identifier: 19.2.2.1.4.3.5
Parent bin: Protein homeostasis > ubiquitin-proteasome system > ubiquitin-fold protein conjugation > ubiquitin conjugation (ubiquitylation) > ubiquitin-ligase E3 activities > RING-domain E3 ligase activities
